A KEGG organism pathway
Organism: Achromobacter insolitus (Prokaryotes > Bacteria > Betaproteobacteria > Achromobacter)
Derived from the reference map by orthology, which does not show that the pathway is active here.

## Interactions and regulation (reference wiring, genes placed by orthology)
- Key: -> activation, -| inhibition, => induced expression, =| repressed expression, --- binding, -+- dissociation, ..> indirect effect, -/- lost interaction, ... state change.
- BUW96_01475 [phoP] => BUW96_21555 [pagP]
- Polymyxin B (INN)/Colistin (INN) -> BUW96_05950 [parS]/BUW96_06500 [parS]/BUW96_12520 [parS]
- BUW96_05950 [parS]/BUW96_06500 [parS]/BUW96_12520 [parS] -> BUW96_06505 [parR]
- BUW96_09130 [cpxR] => BUW96_21135 [amiABC]; BUW96_18635 [degP]/BUW96_17475 [degP]; BUW96_26385 [dsbA]
- BUW96_03625 [acrA]/BUW96_22100 [acrA]/BUW96_11110 [acrA] --- BUW96_03630 [acrB]/BUW96_22095 [acrB]/BUW96_11105 [acrB]
- the complex of BUW96_03625 [acrA]/BUW96_22100 [acrA]/BUW96_11110 [acrA] + BUW96_03630 [acrB]/BUW96_22095 [acrB]/BUW96_11105 [acrB] --- BUW96_28155 [tolC]
- BUW96_04135 [lpxA] -> KDO2-lipid A
- BUW96_14280 [dltD]/BUW96_22655 [dltD] --- BUW96_22645 [dltB]
- BUW96_22660 [dltC] --- D-Alanine

## Genes
- BUW96_01475: hypothetical protein [K07660]
- BUW96_21555: phospholipid:lipid A palmitoyltransferase [K12973; EC 2.3.1.251]
- BUW96_05950: two-component sensor histidine kinase [K18072; EC 2.7.13.3]
- BUW96_06500: two-component sensor histidine kinase [K18072; EC 2.7.13.3]
- BUW96_12520: two-component sensor histidine kinase [K18072; EC 2.7.13.3]
- BUW96_06505: DNA-binding response regulator [K18073]
- BUW96_09130: DNA-binding response regulator [K07662]
- BUW96_21135: N-acetylmuramoyl-L-alanine amidase [K01448; EC 3.5.1.28]
- BUW96_18635: serine peptidase [K04771; EC 3.4.21.107]
- BUW96_17475: peptidase [K04771; EC 3.4.21.107]
- BUW96_26385: thiol:disulfide interchange protein [K03673; EC 1.8.4.15]
- BUW96_03625: efflux transporter periplasmic adaptor subunit [K03585]
- BUW96_22100: MexH family multidrug efflux RND transporter periplasmic adaptor subunit [K03585]
- BUW96_11110: MexE family multidrug efflux RND transporter periplasmic adaptor subunit [K03585]
- BUW96_03630: multidrug efflux RND transporter permease [K18138]
- BUW96_22095: multidrug transporter AcrB [K18138]
- BUW96_11105: multidrug efflux RND transporter permease subunit [K18138]
- BUW96_28155: hypothetical protein [K12340]
- BUW96_04135: acyl-[acyl-carrier-protein]--UDP-N-acetylglucosamine O-acyltransferase [K00677; EC 2.3.1.129]
- BUW96_22640: D-alanine--poly(phosphoribitol) ligase [K03367; EC 6.1.1.13]
- BUW96_22645: membrane-bound O-acyltransferase [K03739]
- BUW96_22660: acyl carrier protein [K14188; EC 6.1.1.13]
- BUW96_14280: DltD [K03740]
- BUW96_22655: teichoic acid biosynthesis protein [K03740]

The pathway described above: Cationic antimicrobial peptide (CAMP) resistance - Achromobacter insolitus
KEGG pathway ais01503
Class: Human Diseases > Drug resistance: antimicrobial
